Receptor: PIP2;4
Organism: Solanum lycopersicum

Ligands in cell-cell communication lists:
- K4C3C8: listed by PlantPhoneDB; from orthologs
- K4CC92: listed by PlantPhoneDB; from orthologs
- K4CNR8: listed by PlantPhoneDB; from orthologs
- K4D594: listed by PlantPhoneDB; from orthologs